EMBL GEMs Singulisphaera acidiphila DSM 18658: Transport, extracellular
Organism: Singulisphaera acidiphila DSM 18658
25 reactions and 19 genes.
The model file names no subsystems; reactions are grouped by the subsystem or pathway that their identifiers have in BiGG, VMH, KEGG or MetaCyc, so a group may be only a fragment of its pathway.

- Acetaldehyde [extracellular space] <-> Acetaldehyde [cytosol]. Acetaldehyde reversible transport, spontaneous (no gene).
- N-Acetylneuraminate [extracellular space] + H+ [extracellular space] -> N-Acetylneuraminate [cytosol] + H+ [cytosol]. N-acetylneuraminate proton symport, encoded by WP_015248557.1.
- 2-Oxoglutarate [extracellular space] + H+ [extracellular space] <-> 2-Oxoglutarate [cytosol] + H+ [cytosol]. 2 oxoglutarate reversible transport via symport, encoded by WP_015244647.1.
- L-Arginine [extracellular space] + H+ [extracellular space] -> L-Arginine [cytosol] + H+ [cytosol]. L arganine reversible transport via proton symport, encoded by WP_015244724.1 or WP_015248145.1.
- CO2 [extracellular space] <-> CO2 [cytosol]. CO2 transporter via diffusion, spontaneous (no gene).
- H+ [extracellular space] + D-Lactate [extracellular space] <-> H+ [cytosol] + D-Lactate [cytosol]. D lactate transport via proton symport, encoded by WP_020466062.1.
- Fumarate [extracellular space] + 3 H+ [extracellular space] -> Fumarate [cytosol] + 3 H+ [cytosol]. Fumarate transport via proton symport (3 H), encoded by WP_015246166.1.
- D-Glyceraldehyde [extracellular space] <-> D-Glyceraldehyde [cytosol]. Glyceraldehyde facilitated diffusion, encoded by WP_015247111.1 or WP_015248226.1.
- Glycolate [extracellular space] + H+ [extracellular space] <-> Glycolate [cytosol] + H+ [cytosol]. Glycolate transport via proton symport, reversible, encoded by WP_020466062.1.
- Glycerol [cytosol] <-> Glycerol [extracellular space]. Glycerol transport via channel, encoded by WP_015247111.1 or WP_015248226.1.
- H2O [extracellular space] <-> H2O [cytosol]. H2O transport via diffusion, encoded by WP_015248226.1 (can also be spontaneous).
- Hydrogen sulfide [extracellular space] <-> Hydrogen sulfide [cytosol]. H2St, spontaneous (no gene).
- H+ [extracellular space] + L-Lactate [extracellular space] <-> H+ [cytosol] + L-Lactate [cytosol]. L lactate reversible transport via proton symport, encoded by WP_020466062.1.
- H+ [extracellular space] + Melibiose [extracellular space] -> H+ [cytosol] + Melibiose [cytosol]. Melibiose transport in via symport, no gene assigned.
- Ammonium [extracellular space] <-> Ammonium [cytosol]. Ammonia reversible transport, encoded by WP_015248667.1 or WP_020465444.1 (can also be spontaneous).
- O2 [extracellular space] <-> O2 [cytosol]. O2 transport  diffusion, spontaneous (no gene).
- H+ [extracellular space] + Phosphate [extracellular space] <-> H+ [cytosol] + Phosphate [cytosol]. Phosphate reversible transport via symport, encoded by WP_015250628.1.
- H+ [extracellular space] + (R)-Pantothenate [extracellular space] <-> H+ [cytosol] + (R)-Pantothenate [cytosol]. Pantothenate reversible transport via proton symport, encoded by WP_015247944.1.
- Sodium [extracellular space] + (R)-Pantothenate [extracellular space] <-> Sodium [cytosol] + (R)-Pantothenate [cytosol]. Pantothenate sodium symporter, encoded by WP_015249200.1.
- H+ [extracellular space] + L-Proline [extracellular space] <-> H+ [cytosol] + L-Proline [cytosol]. L proline reversible transport via proton symport, encoded by WP_015244730.1.
- Sodium [extracellular space] + L-Proline [extracellular space] -> Sodium [cytosol] + L-Proline [cytosol]. Na+/Proline-L symporter, encoded by WP_015250479.1.
- Ornithine [cytosol] + Putrescine [extracellular space] <-> Putrescine [cytosol] + Ornithine [extracellular space]. Putrescine/ornithine antiporter, encoded by WP_015249989.1.
- Spermidine [cytosol] + H+ [extracellular space] -> H+ [cytosol] + Spermidine [extracellular space]. Spermidine transport out via proton antiport, encoded by WP_015246715.1.
- H+ [extracellular space] + Succinate [extracellular space] <-> H+ [cytosol] + Succinate [cytosol]. Succinate transport via proton symport, encoded by WP_015245254.1.
- Urea [extracellular space] <-> Urea [cytosol]. Urea transport via facilitate diffusion, encoded by WP_015244846.1 or WP_015247111.1 or WP_015248226.1.

Genes: WP_015248557.1, WP_015244647.1, WP_015244724.1, WP_015248145.1, WP_020466062.1, WP_015246166.1, WP_015247111.1, WP_015248226.1, WP_015248667.1, WP_020465444.1, WP_015250628.1, WP_015247944.1, WP_015249200.1, WP_015244730.1, WP_015250479.1, WP_015249989.1, WP_015246715.1, WP_015245254.1, WP_015244846.1